Organism: Trichechus manatus latirostris. Proteins placed by automatic annotation (unreviewed entries).

Sub-pathway: glutathione from L-cysteine and L-glutamate
Step 1 of 2: glutamate--cysteine ligase (EC 6.3.2.2). Genes: GCLC (A0A2Y9E467)
  L-cysteine + L-glutamate + ATP = gamma-L-glutamyl-L-cysteine + ADP + phosphate + H(+) [RHEA:13285]
Step 2 of 2: glutathione synthase (EC 6.3.2.3). Genes: GSS (A0A2Y9D9L2)
  gamma-L-glutamyl-L-cysteine + glycine + ATP = glutathione + ADP + phosphate + H(+) [RHEA:13557]

Not placed at a step:
Other members. Genes: GCLM (A0A2Y9DPV9)

Pathway: glutathione biosynthesis (sulfur metabolism) in Trichechus manatus latirostris.
